Regulon: Carubv10027040m.g targets
Species: Capsella rubella
Database: PlantRegMap
Method: promoter scan with the factor's binding motif, no further support

Genes with the motif in their promoter (189):
Carubv10021572m.g, Carubv10008772m.g, Carubv10015726m.g, Carubv10017409m.g, Carubv10018208m.g, Carubv10007449m.g, Carubv10016852m.g, Carubv10007536m.g, Carubv10021913m.g, Carubv10017220m.g, Carubv10024514m.g, Carubv10017107m.g, Carubv10017580m.g, Carubv10026650m.g, Carubv10010711m.g, Carubv10027872m.g, Carubv10000982m.g, Carubv10011336m.g, Carubv10005250m.g, Carubv10016775m.g, Carubv10005402m.g, Carubv10002437m.g, Carubv10010134m.g, Carubv10012289m.g, Carubv10013698m.g,
Carubv10011816m.g, Carubv10001570m.g, Carubv10023863m.g, Carubv10008872m.g, Carubv10011690m.g, Carubv10002098m.g, Carubv10014481m.g, Carubv10004003m.g, Carubv10015017m.g, Carubv10002053m.g, Carubv10021510m.g, Carubv10023645m.g, Carubv10011933m.g, Carubv10023780m.g, Carubv10010831m.g, Carubv10004208m.g, Carubv10004212m.g, Carubv10005870m.g, Carubv10021625m.g, Carubv10004820m.g, Carubv10008425m.g, Carubv10017080m.g, Carubv10017509m.g, Carubv10026753m.g, Carubv10016240m.g,
Carubv10005387m.g, Carubv10004060m.g, Carubv10006419m.g, Carubv10013984m.g, Carubv10001081m.g, Carubv10027567m.g, Carubv10003093m.g, Carubv10019864m.g, Carubv10020180m.g, Carubv10022958m.g, Carubv10010904m.g, Carubv10001556m.g, Carubv10001785m.g, Carubv10001150m.g, Carubv10018218m.g, Carubv10023029m.g, Carubv10005599m.g, Carubv10010046m.g, Carubv10003359m.g, Carubv10013301m.g, Carubv10003550m.g, Carubv10015307m.g, Carubv10024472m.g, Carubv10026916m.g, Carubv10000785m.g,
Carubv10018673m.g, Carubv10010337m.g, Carubv10022885m.g, Carubv10013033m.g, Carubv10017068m.g, Carubv10006448m.g, Carubv10005794m.g, Carubv10028645m.g, Carubv10018156m.g, Carubv10013821m.g, Carubv10027612m.g, Carubv10019360m.g, Carubv10006674m.g, Carubv10017528m.g, Carubv10004443m.g, Carubv10002607m.g, Carubv10008522m.g, Carubv10004594m.g, Carubv10006243m.g, Carubv10026719m.g, Carubv10017244m.g, Carubv10002945m.g, Carubv10013574m.g, Carubv10026126m.g, Carubv10022430m.g,
Carubv10000444m.g, Carubv10009952m.g, Carubv10009217m.g, Carubv10019214m.g, Carubv10027270m.g, Carubv10018662m.g, Carubv10022418m.g, Carubv10023516m.g, Carubv10023879m.g, Carubv10027431m.g, Carubv10003642m.g, Carubv10024305m.g, Carubv10027674m.g, Carubv10020929m.g, Carubv10027377m.g, Carubv10026444m.g, Carubv10005864m.g, Carubv10003378m.g, Carubv10024608m.g, Carubv10015634m.g, Carubv10011710m.g, Carubv10017561m.g, Carubv10021242m.g, Carubv10005953m.g, Carubv10009883m.g,
Carubv10000848m.g, Carubv10015458m.g, Carubv10024623m.g, Carubv10004551m.g, Carubv10003607m.g, Carubv10003152m.g, Carubv10016871m.g, Carubv10017735m.g, Carubv10002576m.g, Carubv10003859m.g, Carubv10023264m.g, Carubv10019022m.g, Carubv10014971m.g, Carubv10026000m.g, Carubv10004874m.g, Carubv10012333m.g, Carubv10001246m.g, Carubv10007510m.g, Carubv10001764m.g, Carubv10018889m.g, Carubv10017159m.g, Carubv10027385m.g, Carubv10016391m.g, Carubv10005123m.g, Carubv10017780m.g,
Carubv10013510m.g, Carubv10028217m.g, Carubv10024480m.g, Carubv10007627m.g, Carubv10016974m.g, Carubv10028555m.g, Carubv10018481m.g, Carubv10003766m.g, Carubv10009689m.g, Carubv10002847m.g, Carubv10008651m.g, Carubv10027335m.g, Carubv10018168m.g, Carubv10016220m.g, Carubv10024482m.g, Carubv10011907m.g, Carubv10025317m.g, Carubv10005458m.g, Carubv10001346m.g, Carubv10028566m.g, Carubv10001680m.g, Carubv10010693m.g, Carubv10021842m.g, Carubv10011988m.g, Carubv10012522m.g,
Carubv10010625m.g, Carubv10006048m.g, Carubv10018944m.g, Carubv10026673m.g, Carubv10016804m.g, Carubv10000489m.g, Carubv10006040m.g, Carubv10020617m.g, Carubv10027256m.g, Carubv10006600m.g, Carubv10022130m.g, Carubv10022057m.g, Carubv10008601m.g, Carubv10016632m.g
